Organism: Schistosoma curassoni. Proteins placed by automatic annotation (unreviewed entries).

Sub-pathway: CTP from cytidine
Step 1 of 3: uridine/cytidine kinase (EC 2.7.1.48). Genes: SCUD_LOCUS18294 (A0A183KTA4)
  cytidine + ATP = CMP + ADP + H(+) [RHEA:24674]
  uridine + ATP = UMP + ADP + H(+) [RHEA:16825]

Pathway: CTP biosynthesis via salvage pathway (pyrimidine metabolism) in Schistosoma curassoni.
